A KEGG organism pathway
Organism: Micavibrio aeruginosavorus ARL-13 (Prokaryotes > Bacteria > Bdellovibrionota > Micavibrio)
Projected from a reference pathway through KEGG orthologs, so not all of it need apply to this organism.

Reactions
- L-Glutamate => 2-Oxoglutarate. L-Glutamate + NAD+ + H2O <=> 2-Oxoglutarate + Ammonia + NADH + H+ (R00243, EC 1.4.1.2). Catalysed by glutamate dehydrogenase: gdhB (MICA_264).
- L-Alanine <=> Pyruvate. L-Alanine + NAD+ + H2O <=> Pyruvate + Ammonia + NADH + H+ (R00396, EC 1.4.1.1). Catalysed by alanine dehydrogenase: ald (MICA_1377).

This pathway is Taurine and hypotaurine metabolism - Micavibrio aeruginosavorus ARL-13.
KEGG pathway mai00430
Class: Metabolism > Metabolism of other amino acids
